Pathway: Oxidative phosphorylation - Aristaeella hokkaidonensis
KEGG pathway ahc00190
Organism: Aristaeella hokkaidonensis (Prokaryotes > Bacteria > Clostridia > Aristaeella)
The steps and any description are KEGG's general ones. This genome's genes are matched to them by orthology.
Only part of this genome's gene assignments is listed here.
Class: Metabolism > Energy metabolism

Genes
  ppk1 (JYE49_11455): polyphosphate kinase 1 [K00937; EC 2.7.4.1]
  JYE49_01720: inorganic pyrophosphatase [K01507; EC 3.6.1.1]
  atpF (JYE49_13545): F-type H+-transporting ATPase subunit b [K02109]
  atpE (JYE49_13540): F-type H+-transporting ATPase subunit c [K02110]
  JYE49_13555: F0F1 ATP synthase subunit alpha [K02111; EC 7.1.2.2, 7.2.2.1]
  atpD (JYE49_13565): F0F1 ATP synthase subunit beta [K02112; EC 7.1.2.2, 7.2.2.1]
  atpH (JYE49_13550): F-type H+-transporting ATPase subunit delta [K02113]
  atpG (JYE49_13560): F-type H+-transporting ATPase subunit gamma [K02115]
  JYE49_05180: putative manganese-dependent inorganic diphosphatase [K15986; EC 3.6.1.1]

Modules complete in this genome
  F-type ATPase, prokaryotes and chloroplasts (M00157)
